# Carbon fixation in photosynthetic organisms - Buttiauxella sp. 3AFRM03
KEGG pathway buf00710
Organism: Buttiauxella sp. 3AFRM03 (Prokaryotes > Bacteria > Enterobacteria > Buttiauxella)
The steps and any description are KEGG's general ones. This genome's genes are matched to them by orthology.
Class: Metabolism > Energy metabolism

## CAM (Crassulacean acid metabolism), dark (module M00168, complete in this genome)
1. Phosphoenolpyruvate + CO2 => Oxaloacetate. Orthophosphate + Oxaloacetate <=> H2O + Phosphoenolpyruvate + CO2 (R00345, EC 4.1.1.31). Catalysed by phosphoenolpyruvate carboxylase: D8682_14915.
2. Oxaloacetate => (S)-Malate. (S)-Malate + NAD+ <=> Oxaloacetate + NADH + H+ (R00342, EC 1.1.1.37). Catalysed by malate dehydrogenase: D8682_17865.

## Reductive pentose phosphate cycle (Calvin cycle) (module M00165, partly present)
1. CO2 + D-Ribulose 1,5-bisphosphate => 3-Phospho-D-glycerate. Reaction R00024. No gene is listed for this step.
2. 3-Phospho-D-glycerate => 3-Phospho-D-glyceroyl phosphate. ATP + 3-Phospho-D-glycerate <=> ADP + 3-Phospho-D-glyceroyl phosphate (R01512, EC 2.7.2.3). Catalysed by phosphoglycerate kinase: D8682_19395.
3. 3-Phospho-D-glyceroyl phosphate => D-Glyceraldehyde 3-phosphate. D-Glyceraldehyde 3-phosphate + Orthophosphate + NAD+ <=> 3-Phospho-D-glyceroyl phosphate + NADH + H+ (R01061, EC 1.2.1.12). Catalysed by glyceraldehyde 3-phosphate dehydrogenase (phosphorylating): gap (D8682_03385), gap (D8682_18895), D8682_24840.
4. D-Glyceraldehyde 3-phosphate <=> Glycerone phosphate (R01015, EC 5.3.1.1). Catalysed by triosephosphate isomerase (TIM): D8682_15035.
5. D-Glyceraldehyde 3-phosphate + Glycerone phosphate => D-Fructose 1,6-bisphosphate. D-Fructose 1,6-bisphosphate <=> Glycerone phosphate + D-Glyceraldehyde 3-phosphate (R01068, EC 4.1.2.13). Catalysed by fructose-bisphosphate aldolase, class II: D8682_13815, D8682_19400; fructose-bisphosphate aldolase, class I: D8682_23565.
6. D-Fructose 1,6-bisphosphate => D-Fructose 6-phosphate. D-Fructose 1,6-bisphosphate + H2O <=> D-Fructose 6-phosphate + Orthophosphate (R00762, EC 3.1.3.11). Catalysed by fructose-1,6-bisphosphatase II: glpX (D8682_15010), D8682_19375; fructose-1,6-bisphosphatase I: D8682_12940.
7. D-Fructose 6-phosphate + D-Glyceraldehyde 3-phosphate <=> D-Erythrose 4-phosphate + D-Xylulose 5-phosphate (R01067, EC 2.2.1.1). Catalysed by transketolase: D8682_02215, D8682_02220, tkt (D8682_19355), tkt (D8682_21835).
8. D-Erythrose 4-phosphate + Glycerone phosphate => Sedoheptulose 1,7-bisphosphate. Sedoheptulose 1,7-bisphosphate <=> Glycerone phosphate + D-Erythrose 4-phosphate (R01829, EC 4.1.2.13). Catalysed by fructose-bisphosphate aldolase, class II: D8682_13815, D8682_19400; fructose-bisphosphate aldolase, class I: D8682_23565.
9. From the product of step 7: D-Erythrose 4-phosphate + D-Fructose 6-phosphate => Sedoheptulose 7-phosphate + D-Glyceraldehyde 3-phosphate. Sedoheptulose 7-phosphate + D-Glyceraldehyde 3-phosphate <=> D-Erythrose 4-phosphate + D-Fructose 6-phosphate (R08575, EC 2.2.1.2). Catalysed by transaldolase: tal (D8682_18920), tal (D8682_21840).
10. From the product of step 8: Sedoheptulose 1,7-bisphosphate => Sedoheptulose 7-phosphate. Reaction R01845. No gene is listed for this step.
11. Sedoheptulose 7-phosphate + D-Glyceraldehyde 3-phosphate <=> D-Ribose 5-phosphate + D-Xylulose 5-phosphate (R01641, EC 2.2.1.1). Catalysed by transketolase: D8682_02215, D8682_02220, tkt.
12. D-Ribose 5-phosphate <=> D-Ribulose 5-phosphate (R01056, EC 5.3.1.6). Catalysed by ribose 5-phosphate isomerase A: rpiA (D8682_19455).
13. From the product of step 11: D-Xylulose 5-phosphate => D-Ribulose 5-phosphate. D-Ribulose 5-phosphate <=> D-Xylulose 5-phosphate (R01529, EC 5.1.3.1). Catalysed by ribulose-phosphate 3-epimerase: D8682_17100.
14. D-Ribulose 5-phosphate => D-Ribulose 1,5-bisphosphate. ATP + D-Ribulose 5-phosphate <=> ADP + D-Ribulose 1,5-bisphosphate (R01523, EC 2.7.1.19). Catalysed by phosphoribulokinase: D8682_17235.

## Further reactions
- Oxaloacetate => Phosphoenolpyruvate. ATP + Oxaloacetate <=> ADP + Phosphoenolpyruvate + CO2 (R00341, EC 4.1.1.49). Catalysed by phosphoenolpyruvate carboxykinase (ATP): pckA (D8682_17020).
- (S)-Malate <=> Pyruvate + CO2. (S)-Malate + NADP+ <=> Pyruvate + CO2 + NADPH + H+ (R00216, EC 1.1.1.40). Catalysed by malate dehydrogenase (oxaloacetate-decarboxylating)(NADP+): D8682_21845.

## Modules complete in this genome
- CAM (Crassulacean acid metabolism), dark (M00168)
